A KEGG organism pathway
Organism: Castor canadensis (American beaver) (Eukaryotes > Animals > Mammals > Rodents)
Projected from a reference pathway through KEGG orthologs, so not all of it need apply to this organism.

[Interactions and regulation (reference wiring, genes placed by orthology)]
* Egf activates Egfr group (Egfr, Pdgfra, Pdgfrb, Kit, Insr, 109702274 [PDGFRA]).
* Egfr group activates Grb2, Shc1 group (Shc1, Shc2, Shc3, Shc4), Gab1/Gab2, Ptpn11 and Pik3cd group (Pik3cd, Pik3ca, Pik3r3, Pik3r1, 109682554 [PIK3R1_2_3]).
* Shc1 group activates Sos1/Sos2.
* Sos1/Sos2 activates Hras group (Hras, Kras, Nras, Mras, Rras, Rras2).
* Hras group activates Ralgds group (Ralgds, 109677013 [RALGDS], 109677869 [RALGDS], 109678448 [RALGDS], 109683009 [RALGDS], 109690895 [RALGDS], 109699717 [RALGDS], 109701306 [RALGDS], 109701840 [RALGDS]).
* Ralgds group activates Rala/Ralb.
* Rala/Ralb activates Pld2/Pld1.
* Pld2/Pld1 activates Phosphatidate.
* Phosphatidate activates Mtor, Sphk2/Sphk1, Raf1 and Pip5k1a/Pip5k1c.
* Raf1 activates Map2k1/Map2k2 by phosphorylation.
* Map2k1/Map2k2 activates Mapk3/Mapk1 by phosphorylation.
* Sphk2/Sphk1 activates Sphingosine 1-phosphate.
* Pip5k1a/Pip5k1c activates 1-Phosphatidyl-D-myo-inositol 4,5-bisphosphate.
* 1-Phosphatidyl-D-myo-inositol 4,5-bisphosphate activates Pld2/Pld1.
* Grb2 activates Sos1/Sos2.
* Ptpn11 activates Sos1/Sos2.
* Gab1/Gab2 activates Sos1/Sos2.
* Pik3cd group activates Phosphatidylinositol-3,4,5-trisphosphate.
* Phosphatidylinositol-3,4,5-trisphosphate activates Akt3/Akt2/Akt1, Arf1/Arf6/109684810 [ARF1_2] and Rhoa/109690388 [RHOA].
* Akt3/Akt2/Akt1 inhibits Tsc1/Tsc2 by phosphorylation.
* Tsc1/Tsc2 inhibits Rheb.
* Rheb activates Mtor.
* Rhoa/109690388 [RHOA] activates Pld2/Pld1.
* Arf1/Arf6/109684810 [ARF1_2] activates Pld2/Pld1.
* Pdgfa group (Pdgfa, Pdgfb, Pdgfc, Pdgfd) activates Egfr group.
* Kitlg activates Egfr group.
* Ins activates Egfr group.
* Plcg1/Plcg2 activates D-myo-Inositol 1,4,5-trisphosphate and Diacylglycerol.
* Diacylglycerol activates Prkca.
* Prkca activates Pld2/Pld1.
* F2 activates Agtr1 group (Agtr1, F2r, Grm2, Grm3, Grm4, Grm5, Grm6, Grm8, Avpr1a, Avpr1b, Lpar1, Lpar2, Lpar3, Lpar5, Lpar6, Ptgfr, 109678978 [GRM7], 109678981 [GRM7]).
* Agtr1 group indirectly activates Plcb3/Plcb1/Plcb2.
* Agtr1 group activates Gna12, Gna13 and Gnas/109692786 [GNAS].
* Gna12 activates Ptk2b.
* Ptk2b activates Rhoa/109690388 [RHOA].
* Plcb3/Plcb1/Plcb2 activates Diacylglycerol.
* Gnas/109692786 [GNAS] activates Adcy1 group (Adcy1, Adcy2, Adcy3, Adcy4, Adcy5, Adcy6, Adcy7, Adcy8, 109681681 [ADCY9], 109681696 [ADCY9]).
* Adcy1 group activates 3',5'-Cyclic AMP.
* 3',5'-Cyclic AMP activates Rapgef3/Rapgef4.
* Rapgef3/Rapgef4 activates Rras/Rras2.
* Rras/Rras2 activates Pld2/Pld1.
* Gna13 activates Pik3cg/Pik3r6/Pik3r5.
* Pik3cg/Pik3r6/Pik3r5 activates Phosphatidylinositol-3,4,5-trisphosphate.
* Phosphatidylinositol-3,4,5-trisphosphate activates Cyth2 group (Cyth2, Cyth1, Cyth3, Cyth4).
* Cyth2 group activates Arf1/109684810 [ARF1_2].
* Arf1/109684810 [ARF1_2] activates Pld2/Pld1.
* Agt activates Agtr1 group.
* 109677916 [IGH] activates Fcer1a/Ms4a2/Fcer1g.
* Fcer1a/Ms4a2/Fcer1g activates Fyn and Syk.
* Fyn activates Gab2 by phosphorylation.
* Gab2 activates Pik3cd group.
* Syk activates Gab2 by phosphorylation.
* Avp activates Agtr1 group.
* Prostaglandin F2alpha activates Agtr1 group.
* 1-Acyl-sn-glycerol 3-phosphate activates Agtr1 group.
* L-Glutamate activates Agtr1 group.
* Cxcl8 activates Agtr1 group.

[Genes]
* Pip5k1a (109681221): phosphatidylinositol 4-phosphate 5-kinase type-1 alpha isoform X1 [K00889; EC 2.7.1.68]
* Pip5k1c (109697571): phosphatidylinositol 4-phosphate 5-kinase type-1 gamma isoform X1 [K00889; EC 2.7.1.68]
* Dgkk (109675375): diacylglycerol kinase kappa [K00901; EC 2.7.1.107]
* Dgkb (109676237): diacylglycerol kinase beta [K00901; EC 2.7.1.107]
* Dgkg (109690101): diacylglycerol kinase gamma [K00901; EC 2.7.1.107]
* Dgkz (109692006): diacylglycerol kinase zeta isoform X1 [K00901; EC 2.7.1.107]
* Dgkq (109693857): diacylglycerol kinase theta isoform X1 [K00901; EC 2.7.1.107]
* Dgkd (109695981): LOW QUALITY PROTEIN: diacylglycerol kinase delta [K00901; EC 2.7.1.107]
* Dgke (109696714): diacylglycerol kinase epsilon [K00901; EC 2.7.1.107]
* Dgka (109698574): diacylglycerol kinase alpha [K00901; EC 2.7.1.107]
* Dgkh (109700345): diacylglycerol kinase eta isoform X1 [K00901; EC 2.7.1.107]
* Pik3cd (109681900): phosphatidylinositol 4,5-bisphosphate 3-kinase catalytic subunit delta isoform isoform X1 [K00922; EC 2.7.1.153]
* Pik3ca (109689664): phosphatidylinositol 4,5-bisphosphate 3-kinase catalytic subunit alpha isoform isoform X1 [K00922; EC 2.7.1.153]
* 109678789: phospholipid phosphatase 2-like [K01080; EC 3.1.3.4, 3.1.3.113, 3.1.3.114, 3.1.3.115]
* Plpp2 (109686126): phospholipid phosphatase 2 isoform X1 [K01080; EC 3.1.3.4, 3.1.3.113, 3.1.3.114, 3.1.3.115]
* Plpp3 (109687259): phospholipid phosphatase 3 [K01080; EC 3.1.3.4, 3.1.3.113, 3.1.3.114, 3.1.3.115]
* Plpp1 (109691754): phospholipid phosphatase 1 isoform X1 [K01080; EC 3.1.3.4, 3.1.3.113, 3.1.3.114, 3.1.3.115]
* Pld2 (109684749): LOW QUALITY PROTEIN: phospholipase D2 [K01115; EC 3.1.4.4]
* Pld1 (109694743): phospholipase D1 [K01115; EC 3.1.4.4]
* Plcg1 (109683399): 1-phosphatidylinositol 4,5-bisphosphate phosphodiesterase gamma-1 [K01116; EC 3.1.4.11]
* F2 (109681600): prothrombin isoform X1 [K01313; EC 3.4.21.5]
* Dnm1 (109686794): dynamin-1 isoform X1 [K01528; EC 3.6.5.5]
* Pik3r3 (109682432): phosphatidylinositol 3-kinase regulatory subunit gamma [K02649]
* 109682554: phosphatidylinositol 3-kinase regulatory subunit beta [K02649]
* Pik3r1 (109694666): phosphatidylinositol 3-kinase regulatory subunit alpha isoform X1 [K02649]
* Prkca (109687351): protein kinase C alpha type isoform X1 [K02677; EC 2.7.11.13]
* Hras (109698042): GTPase HRas isoform X1 [K02833]
* Sos1 (109685242): son of sevenless homolog 1 [K03099]
* Sos2 (109686538): son of sevenless [K03099]
* F2r (109701102): LOW QUALITY PROTEIN: proteinase-activated receptor 1 [K03914]
* Agtr1 (109682820): type-1 angiotensin II receptor [K04166]
* Avpr1a (109699385): vasopressin V1a receptor [K04226]
* Avpr1b (109697225): vasopressin V1b receptor [K04227]
* Ptgfr (109674944): prostaglandin F2-alpha receptor [K04262]
* Lpar6 (109691097): lysophosphatidic acid receptor 6 [K04273]
* Lpar1 (109692877): lysophosphatidic acid receptor 1 [K04289]
* Lpar2 (109687178): LOW QUALITY PROTEIN: lysophosphatidic acid receptor 2 [K04291]
* Lpar3 (109699400): lysophosphatidic acid receptor 3 [K04294]
* Gna12 (109683409): guanine nucleotide-binding protein subunit alpha-12 [K04346]
* Rapgef4 (109687932): rap guanine nucleotide exchange factor 4 isoform X1 [K04351]
* Egf (109700925): LOW QUALITY PROTEIN: pro-epidermal growth factor [K04357]
* Pdgfa (109684500): platelet-derived growth factor subunit A isoform X1 [K04359]
* Egfr (109693753): epidermal growth factor receptor isoform X1 [K04361; EC 2.7.10.1]
* Pdgfra (109685094): LOW QUALITY PROTEIN: platelet-derived growth factor receptor alpha [K04363; EC 2.7.10.1]
* 109702274: LOW QUALITY PROTEIN: platelet-derived growth factor receptor alpha-like [K04363; EC 2.7.10.1]
* Grb2 (109681589): growth factor receptor-bound protein 2 isoform X1 [K04364]
* Raf1 (109694940): RAF proto-oncogene serine/threonine-protein kinase isoform X1 [K04366; EC 2.7.11.1]
* Map2k1 (109687824): dual specificity mitogen-activated protein kinase kinase 1 isoform X1 [K04368; EC 2.7.12.2]
* Map2k2 (109687808): dual specificity mitogen-activated protein kinase kinase 2 isoform X1 [K04369; EC 2.7.12.2]
* Mapk3 (109683259): mitogen-activated protein kinase 3 [K04371; EC 2.7.11.24]
* Mapk1 (109684381): mitogen-activated protein kinase 1 isoform X1 [K04371; EC 2.7.11.24]
* Akt3 (109686235): RAC-gamma serine/threonine-protein kinase [K04456; EC 2.7.11.1]
* Akt2 (109688536): RAC-beta serine/threonine-protein kinase isoform X1 [K04456; EC 2.7.11.1]
* Akt1 (109691810): RAC-alpha serine/threonine-protein kinase isoform X1 [K04456; EC 2.7.11.1]
* 109690388: transforming protein RhoA-like isoform X1 [K04513]
* Rhoa (109697844): transforming protein RhoA [K04513]
* Ins (109689794): insulin [K04526]
* Insr (109694006): LOW QUALITY PROTEIN: insulin receptor [K04527; EC 2.7.10.1]
* Grm5 (109674757): LOW QUALITY PROTEIN: metabotropic glutamate receptor 5-like [K04604]
* Grm2 (109689413): metabotropic glutamate receptor 2 [K04605]
* Grm3 (109702358): metabotropic glutamate receptor 3 [K04606]
* Grm4 (109686662): metabotropic glutamate receptor 4 isoform X1 [K04607]
* Grm6 (109688444): metabotropic glutamate receptor 6 [K04608]
* 109678978: uncharacterized protein LOC109678978 [K04609]
* 109678981: metabotropic glutamate receptor 7 [K04609]
* Grm8 (109677930): metabotropic glutamate receptor 8 [K04610]
* Gnas (109692784): guanine nucleotide-binding protein G(s) subunit alpha isoforms XLas isoform X1 [K04632]
* 109692786: guanine nucleotide-binding protein G(s) subunit alpha [K04632]
* Gna13 (109696711): guanine nucleotide-binding protein subunit alpha-13 [K04639]
* Sphk2 (109682695): sphingosine kinase 2 [K04718; EC 2.7.1.91]
* Sphk1 (109685588): sphingosine kinase 1 isoform X1 [K04718; EC 2.7.1.91]
* Pdgfrb (109685664): platelet-derived growth factor receptor beta [K05089; EC 2.7.10.1]
* Kit (109698965): mast/stem cell growth factor receptor Kit isoform X1 [K05091; EC 2.7.10.1]
* Avp (109686525): arginine vasopressin [K05242]
* Pdgfc (109701575): platelet-derived growth factor C [K05450]
* Pdgfd (109702404): platelet-derived growth factor D [K05450]
* Kitlg (109685488): kit ligand isoform X1 [K05461]
* Fyn (109695356): tyrosine-protein kinase Fyn isoform X1 [K05703; EC 2.7.10.2]
* Syk (109688078): tyrosine-protein kinase SYK [K05855; EC 2.7.10.2]
* Plcb3 (109683285): 1-phosphatidylinositol 4,5-bisphosphate phosphodiesterase beta-3 [K05858; EC 3.1.4.11]
* Plcb1 (109684223): 1-phosphatidylinositol 4,5-bisphosphate phosphodiesterase beta-1 [K05858; EC 3.1.4.11]
* Plcb2 (109701244): 1-phosphatidylinositol 4,5-bisphosphate phosphodiesterase beta-2 [K05858; EC 3.1.4.11]
* Plcg2 (109696649): 1-phosphatidylinositol 4,5-bisphosphate phosphodiesterase gamma-2 [K05859; EC 3.1.4.11]
* Ptk2b (109698054): protein-tyrosine kinase 2-beta isoform X1 [K05871; EC 2.7.10.2]
* Shc1 (109688030): LOW QUALITY PROTEIN: SHC-transforming protein 1 [K06279]
* 109677916: uncharacterized protein LOC109677916 [K06856]
* Mtor (109689656): serine/threonine-protein kinase mTOR [K07203; EC 2.7.11.1]
* Tsc1 (109691000): LOW QUALITY PROTEIN: hamartin [K07206]
* Tsc2 (109690162): tuberin isoform X1 [K07207]
* Rheb (109685266): GTP-binding protein Rheb [K07208]
* Ptpn11 (109696291): tyrosine-protein phosphatase non-receptor type 11 isoform X1 [K07293; EC 3.1.3.48]
* Kras (109687060): GTPase KRas [K07827]
* Nras (109696062): GTPase NRas [K07828]
* Rras (109683851): ras-related protein R-Ras isoform X1 [K07829]
* Rras2 (109695442): ras-related protein R-Ras2 [K07830]
* Mras (109693559): ras-related protein M-Ras [K07831]
* Rala (109701457): ras-related protein Ral-A [K07834]
* Ralb (109699956): ras-related protein Ral-B [K07835]
* 109684810: ADP-ribosylation factor 2 [K07937]
* Arf1 (109700244): ADP-ribosylation factor 1 [K07937]
* Arf6 (109693191): ADP-ribosylation factor 6 [K07941]
* Fcer1g (109693208): high affinity immunoglobulin epsilon receptor subunit gamma [K07983]
* Rapgef3 (109691611): Rap guanine nucleotide exchange factor 3 [K08014]
* Adcy1 (109694874): LOW QUALITY PROTEIN: adenylate cyclase type 1 [K08041; EC 4.6.1.1]
* Adcy2 (109695818): adenylate cyclase type 2 isoform X1 [K08042; EC 4.6.1.1]
* Adcy3 (109685686): LOW QUALITY PROTEIN: adenylate cyclase type 3 [K08043; EC 4.6.1.1]
* Adcy4 (109685852): adenylate cyclase type 4 isoform X1 [K08044; EC 4.6.1.1]
* Adcy5 (109701078): adenylate cyclase type 5 [K08045; EC 4.6.1.1]
* Adcy6 (109686365): LOW QUALITY PROTEIN: adenylate cyclase type 6 [K08046; EC 4.6.1.1]
* Adcy7 (109698373): LOW QUALITY PROTEIN: adenylate cyclase type 7 [K08047; EC 4.6.1.1]
* Adcy8 (109678665): LOW QUALITY PROTEIN: adenylate cyclase type 8 [K08048; EC 4.6.1.1]
* 109681681: adenylate cyclase type 9-like [K08049; EC 4.6.1.1]
* 109681696: adenylate cyclase type 9 [K08049; EC 4.6.1.1]
* Fcer1a (109699316): high affinity immunoglobulin epsilon receptor subunit alpha [K08089]
* Ms4a2 (109699166): high affinity immunoglobulin epsilon receptor subunit beta isoform X1 [K08090]
* Gab2 (109683789): GRB2-associated-binding protein 2 [K08091]
* Lpar5 (109682765): lysophosphatidic acid receptor 5 [K08390]
* 109677013: ral guanine nucleotide dissociation stimulator [K08732]
* 109677869: ral guanine nucleotide dissociation stimulator [K08732]
* 109678448: ral guanine nucleotide dissociation stimulator [K08732]
* 109683009: ral guanine nucleotide dissociation stimulator [K08732]
* 109690895: ral guanine nucleotide dissociation stimulator [K08732]
* Ralgds (109690997): ral guanine nucleotide dissociation stimulator isoform X1 [K08732]
* 109699717: ral guanine nucleotide dissociation stimulator [K08732]
* 109701306: ral guanine nucleotide dissociation stimulator [K08732]
* 109701840: ral guanine nucleotide dissociation stimulator [K08732]
* Gab1 (109693395): GRB2-associated-binding protein 1 [K09593]
* Agt (109701338): angiotensinogen [K09821]
* Cxcl8 (109691927): interleukin-8 [K10030]
* Agpat1 (109690408): 1-acyl-sn-glycerol-3-phosphate acyltransferase alpha [K13509; EC 2.3.1.51]
* Agpat2 (109698980): 1-acyl-sn-glycerol-3-phosphate acyltransferase beta [K13509; EC 2.3.1.51]
* Agpat3 (109676207): 1-acyl-sn-glycerol-3-phosphate acyltransferase gamma [K13523; EC 2.3.1.51, 2.3.1.-]
* Agpat4 (109689817): LOW QUALITY PROTEIN: 1-acyl-sn-glycerol-3-phosphate acyltransferase delta [K13523; EC 2.3.1.51, 2.3.1.-]
* Pla2g4d (109678488): LOW QUALITY PROTEIN: cytosolic phospholipase A2 delta [K16342; EC 3.1.1.4]
* Pla2g4f (109682660): LOW QUALITY PROTEIN: cytosolic phospholipase A2 zeta [K16342; EC 3.1.1.4]
* Pla2g4a (109685136): cytosolic phospholipase A2 [K16342; EC 3.1.1.4]
* Pla2g4e (109693126): cytosolic phospholipase A2 epsilon [K16342; EC 3.1.1.4]
* 109697572: cytosolic phospholipase A2 gamma-like isoform X1 [K16342; EC 3.1.1.4]
* 109697577: cytosolic phospholipase A2 gamma-like [K16342; EC 3.1.1.4]
* 109697580: cytosolic phospholipase A2 gamma-like [K16342; EC 3.1.1.4]
* 109697581: cytosolic phospholipase A2 gamma-like [K16342; EC 3.1.1.4]
* Pdgfb (109692977): platelet-derived growth factor subunit B isoform X1 [K17386]
* Shc2 (109686083): LOW QUALITY PROTEIN: SHC-transforming protein 2 [K17447]
* Shc3 (109675955): SHC-transforming protein 3 [K17448]
* Shc4 (109684252): SHC-transforming protein 4 [K17449]
* Cyth2 (109682694): cytohesin-2 [K18441]
* Cyth1 (109682712): cytohesin-1 isoform X1 [K18441]
* Cyth3 (109692921): cytohesin-3 [K18441]
* Cyth4 (109698249): cytohesin-4 isoform X1 [K18441]
* 109689166: 1-acyl-sn-glycerol-3-phosphate acyltransferase epsilon [K19007; EC 2.3.1.51]
* Agpat5 (109689167): 1-acyl-sn-glycerol-3-phosphate acyltransferase epsilon-like [K19007; EC 2.3.1.51]
* Pik3cg (109687395): phosphatidylinositol 4,5-bisphosphate 3-kinase catalytic subunit gamma isoform [K21289; EC 2.7.1.153]
* Pik3r6 (109697132): phosphoinositide 3-kinase regulatory subunit 6 [K21290]
* Pik3r5 (109700829): phosphoinositide 3-kinase regulatory subunit 5 isoform X1 [K21290]
* 109689037: dynamin-2 isoform X1 [K23484; EC 3.6.5.5]
* 109689044: dynamin-2-like isoform X1 [K23484; EC 3.6.5.5]
* Dnm2 (109689069): dynamin-2-like [K23484; EC 3.6.5.5]

The pathway described above: Phospholipase D signaling pathway - Castor canadensis (American beaver)
KEGG pathway ccan04072
Class: Environmental Information Processing > Signal transduction

Phospholipase D (PLD) is an essential enzyme responsible for the production of the lipid second messenger phosphatidic acid (PA), which is involved in fundamental cellular processes, including membrane trafficking, actin cytoskeleton remodeling, cell proliferation and cell survival. PLD activity can be stimulated by a large number of cell surface receptors and is elaborately regulated by intracellular factors, including protein kinase C isoforms, small GTPases of the ARF, Rho and Ras families and the phosphoinositide, phosphatidylinositol 4,5-bisphosphate (PIP2). The PLD-produced PA activates signaling proteins and acts as a node within the membrane to which signaling proteins translocate. Several signaling proteins, including Raf-1 and mTOR, directly bind PA to mediate translocation or activation, respectively.
